A KEGG organism pathway
Organism: Congregibacter variabilis (Prokaryotes > Bacteria > other Gammaproteobacteria > Congregibacter)
The steps and any description are KEGG's general ones. This genome's genes are matched to them by orthology.

Reactions
- 2-Chloromaleylacetate => 2-Maleylacetate. 2-Chloromaleylacetate + NADH <=> 2-Maleylacetate + NAD+ + Cl- (R05355, EC 1.3.1.32). Catalysed by maleylacetate reductase: R0135_16415.
- 1,3,4,6-Tetrachloro-1,4-cyclohexadiene => 2,4,5-Trichloro-2,5-cyclohexadiene-1-ol. 1,3,4,6-Tetrachloro-1,4-cyclohexadiene + H2O <=> 2,4,5-Trichloro-2,5-cyclohexadiene-1-ol + Hydrochloric acid (R05369, EC 3.8.1.5). Catalysed by haloalkane dehalogenase: R0135_04870, R0135_08885.
- 2,4,5-Trichloro-2,5-cyclohexadiene-1-ol => 2,5-Dichloro-2,5-cyclohexadiene-1,4-diol. 2,4,5-Trichloro-2,5-cyclohexadiene-1-ol + H2O <=> 2,5-Dichloro-2,5-cyclohexadiene-1,4-diol + Hydrochloric acid (R05370, EC 3.8.1.5). Catalysed by haloalkane dehalogenase: R0135_04870, R0135_08885.
- 2,5-Dichloro-4-oxohex-2-enedioate => 2-Chloro-3-oxoadipate. 2,5-Dichloro-4-oxohex-2-enedioate + 2 NADH + 2 H+ <=> 2-Chloro-3-oxoadipate + Hydrochloric acid + 2 NAD+ (R06848, EC 1.3.1.32). Catalysed by maleylacetate reductase: R0135_16415.
- beta-1,2,3,4,5,6-Hexachlorocyclohexane => beta-2,3,4,5,6-Pentachlorocyclohexanol. beta-1,2,3,4,5,6-Hexachlorocyclohexane + H2O <=> beta-2,3,4,5,6-Pentachlorocyclohexanol + Hydrochloric acid (R07669, EC 3.8.1.5). Catalysed by haloalkane dehalogenase: R0135_04870, R0135_08885.
- beta-2,3,4,5,6-Pentachlorocyclohexanol => beta-2,3,5,6-Tetrachloro-1,4-cyclohexanediol. beta-2,3,4,5,6-Pentachlorocyclohexanol + H2O <=> beta-2,3,5,6-Tetrachloro-1,4-cyclohexanediol + Hydrochloric acid (R07670, EC 3.8.1.5). Catalysed by haloalkane dehalogenase: R0135_04870, R0135_08885.
- 2,3,5-Trichloromaleylacetate => 2,4-Dichloro-3-oxoadipate. 2,3,5-Trichloromaleylacetate + 2 NADH + 2 H+ <=> 2,4-Dichloro-3-oxoadipate + 2 NAD+ + Hydrochloric acid (R09137, EC 1.3.1.32). Catalysed by maleylacetate reductase: R0135_16415.
- 2,3,5-Trichloromaleylacetate => 2,4-Dichloro-3-oxoadipate. 2,3,5-Trichloromaleylacetate + 2 NADPH + 2 H+ <=> 2,4-Dichloro-3-oxoadipate + 2 NADP+ + Hydrochloric acid (R09138, EC 1.3.1.32). Catalysed by maleylacetate reductase: R0135_16415.

This pathway is Chlorocyclohexane and chlorobenzene degradation - Congregibacter variabilis.
KEGG pathway cvb00361
Class: Metabolism > Xenobiotics biodegradation and metabolism
